Gut microbiome atlas model msp_0669: genome-scale metabolic model of unclassified Ruminococcaceae (metagenomic species pangenome msp_0669)
An automatically built model of a metagenomic species pangenome from the Human Gut Microbiome Atlas. It has no gene rules.

The model has 1371 reactions, 1360 metabolites and 0 genes. Metabolites by compartment: cytosol 1216, boundary 143, extracellularC 1.
The model file names no subsystems; reactions are grouped by the subsystem or pathway that their identifiers have in BiGG, VMH, KEGG or MetaCyc, so a group may be only a fragment of its pathway.

Subsystems (reactions, genes):
- Reactions with no subsystem: 374, 0
- Transport: 154, 0
- Exchange and demand reactions: 134, 0
- Purine metabolism: 46, 0
- Pyrimidine metabolism: 40, 0
- Fatty acid biosynthesis: 33, 0
- Porphyrin and chlorophyll metabolism: 29, 0
- Arginine and proline metabolism: 23, 0
- Glycolysis / Gluconeogenesis: 22, 0
- Galactose metabolism: 22, 0
- Cysteine and methionine metabolism: 18, 0
- Pentose and glucuronate interconversions: 17, 0
- Aminoacyl-tRNA biosynthesis: 17, 0
- Phenylalanine, tyrosine and tryptophan biosynthesis: 16, 0
- Terpenoid backbone biosynthesis: 16, 0
- Glycine, serine and threonine metabolism: 15, 0
- Amino sugar and nucleotide sugar metabolism: 13, 0
- Starch and sucrose metabolism: 13, 0
- Nicotinate and nicotinamide metabolism: 13, 0
- Lysine biosynthesis: 13, 0
- Glycerolipid metabolism: 13, 0
- Propanoate metabolism: 13, 0
- Alanine, aspartate and glutamate metabolism: 12, 0
- Valine, leucine and isoleucine biosynthesis: 12, 0
- Pyruvate metabolism: 11, 0
- Folate biosynthesis: 11, 0
- Drug metabolism - other enzymes: 11, 0
- Pantothenate and CoA biosynthesis: 10, 0
- Fructose and mannose metabolism: 10, 0
- Pentose phosphate pathway: 10, 0
- Histidine metabolism: 10, 0
- Glyoxylate and dicarboxylate metabolism: 9, 0
- Citrate cycle (TCA cycle): 9, 0
- Thiamine metabolism: 9, 0
- Peptidoglycan biosynthesis: 9, 0
- Ubiquinone and other terpenoid-quinone biosynthesis: 8, 0
- One carbon pool by folate: 8, 0
- Tryptophan metabolism: 7, 0
- Butanoate metabolism: 7, 0
- Vitamin B6 metabolism: 6, 0
- Phenylalanine metabolism: 6, 0
- Glutathione metabolism: 6, 0
- Sulfur metabolism: 5, 0
- Glycerophospholipid metabolism: 5, 0
- Valine, leucine and isoleucine degradation: 5, 0
- Chloroalkane and chloroalkene degradation: 5, 0
- D-Glutamine and D-glutamate metabolism: 4, 0
- Lysine degradation: 4, 0
- Methane metabolism: 4, 0
- Sphingolipid metabolism: 4, 0
- Lipopolysaccharide biosynthesis: 4, 0
- Riboflavin metabolism: 3, 0
- Taurine and hypotaurine metabolism: 3, 0
- Streptomycin biosynthesis: 3, 0
- Carbon fixation in photosynthetic organisms: 3, 0
- Tyrosine metabolism: 3, 0
- Inositol phosphate metabolism: 3, 0
- Benzoate degradation: 3, 0
- Styrene degradation: 3, 0
- Nitrotoluene degradation: 3, 0
- D-Alanine metabolism: 2, 0
- Biotin metabolism: 2, 0
- Nitrogen metabolism: 2, 0
- L-idonate degradation: 2, 0
- Cyanoamino acid metabolism: 2, 0
- Ascorbate and aldarate metabolism: 2, 0
- Caprolactam degradation: 2, 0
- Ether lipid metabolism: 2, 0
- Selenocompound metabolism: 2, 0
- Aminobenzoate degradation: 2, 0
- Butirosin and neomycin biosynthesis: 2, 0
- Limonene and pinene degradation: 2, 0
- Biosynthesis of ansamycins: 2, 0
- Naphthalene degradation: 2, 0
- adenosylcobalamin biosynthesis II (aerobic): 2, 0
- (aminomethyl)phosphonate degradation: 1, 0
- superpathway of chorismate metabolism: 1, 0
- S-methyl-5-thio-alpha-D-ribose 1-phosphate degradation II: 1, 0
- sorbitol biosynthesis II: 1, 0
- beta-Alanine metabolism: 1, 0
- beta-alanine biosynthesis II: 1, 0
- choline-O-sulfate degradation: 1, 0
- Synthesis and degradation of ketone bodies: 1, 0
- sedoheptulose bisphosphate bypass: 1, 0
- L-lysine biosynthesis I: 1, 0
- glycocholate metabolism (bacteria): 1, 0
- methylglyoxal degradation VI: 1, 0
- superpathway of seleno-compound metabolism: 1, 0
- D-Arginine and D-ornithine metabolism: 1, 0
- lactose degradation II: 1, 0
- Phenylpropanoid biosynthesis: 1, 0
- Ethylbenzene degradation: 1, 0
- poly(ribitol phosphate) wall teichoic acid biosynthesis I (B. subtilis): 1, 0
- Xylene degradation: 1, 0
- Metabolism of xenobiotics by cytochrome P450: 1, 0
- glycine betaine biosynthesis IV (from glycine): 1, 0
- kojibiose degradation: 1, 0
- Fatty Acid Degradation: 1, 0
- N-Glycan biosynthesis: 1, 0
- S-adenosyl-L-methionine cycle I: 1, 0
- Glycosphingolipid biosynthesis - ganglio series: 1, 0
- Penicillin and cephalosporin biosynthesis: 1, 0
- UREA CYCLE: 1, 0
- vancomycin resistance I: 1, 0
- Biosynthesis of unsaturated fatty acids: 1, 0
- superpathway of fatty acid biosynthesis II (plant): 1, 0
- superpathway of branched chain amino acid biosynthesis: 1, 0
- superpathway of phospholipid biosynthesis I (bacteria): 1, 0
- Flavone and flavonol biosynthesis: 1, 0
- Phosphonate and phosphinate metabolism: 1, 0
- sulfide oxidation III (persulfide dioxygenase): 1, 0
- ketogluconate metabolism: 1, 0
- ATP biosynthesis: 1, 0
- L-leucine degradation I: 1, 0

Biomass reaction Biomass_Bacteria: 54.613 H2O + 59.98 ATP + 0.001787 NAD + 4.5e-05 NADH + 0.000335 NADPH + 0.000112 NADP + 0.000168 CoA + 0.01128 NH3 + 0.000223 FAD + 0.000223 Pyridoxal phosphate + 0.000223 S-Adenosyl-L-methionine + 0.000279 Acetyl-CoA + 0.2557 L-Glutamate + 0.000223 Heme + 0.003008 Mn2+ + 0.5953 Glycine + 0.003008 Zn2+ + 0.4991 L-Alanine + 0.2091 GTP + 0.3334 L-Lysine + 0.2342 L-Aspartate + 0.000223 GSH + 0.00376 Sulfate + 0.2874 L-Arginine + 0.1298 CTP + 0.2557 L-Glutamine + 0.2097 L-Serine + 0.000223 TPP + 0.003008 Cu2+ + 0.1493 L-Methionine + 0.1401 UTP + 0.004512 Ca2+ + 0.05523 L-Tryptophan + 0.18 L-Phenylalanine + 0.134 L-Tyrosine + 3.1e-05 Malonyl-CoA + 9.8e-05 Succinyl-CoA + 0.08899 L-Cysteine + 0.000223 Tetrahydrofolate + 0.004512 Cl- + 0.4378 L-Leucine + 0.02481 dATP + 0.03327 Putrescine + 0.0921 L-Histidine + 0.000223 5-10-Methylenetetrahydrofolate + 0.2148 L-Proline + 0.2342 L-Asparagine + 0.003008 Co2+ + 0.4119 L-Valine + 0.2465 L-Threonine + 0.000223 10-Formyltetrahydrofolate + 0.000223 Chorismate + 0.000223 Riboflavin + 0.02561 dGTP + 0.007519 Mg + 0.006744 Spermidine + 0.2823 L-Isoleucine + 0.000223 5-Methyltetrahydrofolate + 0.02561 dCTP + 0.02481 TTP + 0.000223 Siroheme + 5.5e-05 Bactoprenyl diphosphate + 0.006767 Fe2+ + 0.006767 fe3 + 0.001345 two linked disacharide tripeptide murein units (uncrosslinked, middle of chain) + 0.000605 two disacharide linked murein units, tripeptide crosslinked tetrapeptide (A2pm->D-ala) (middle of chain) + 0.005381 two linked disacharide tetrapeptide murein units (uncrosslinked, middle of chain) + 0.005448 two disacharide linked murein units, tetrapeptide corsslinked tetrapeptide (A2pm->D-ala) (middle of chain) + 0.000673 three disacharide linked murein units (tetrapeptide crosslinked tetrapeptide (A2pm->D-ala) & tetrapeptide corsslinked tetrapeptide (A2pm->D-ala)) (middle of chain) => 59.81 ADP + 58.8062 Phosphate + 0.7498 PPi + 59.81 H+ + Biomass